One subsystem of EMBL GEMs Corallococcus coralloides DSM 2259, a genome-scale metabolic model of Corallococcus coralloides DSM 2259: 6 reactions and 6 genes.
The model file names no subsystems; reactions are grouped by the subsystem or pathway that their identifiers have in BiGG, VMH, KEGG or MetaCyc, so a group may be only a fragment of its pathway.

- H2O + NAD+ + Propanal -> 2 H+ + NADH + Propionate (n-C3:0) in the cytosol. Aldehyde dehydrogenase  propanal  NAD, encoded by WP_014393388.1 or WP_014398909.1.
- H2O + NAD+ + Aminoacetaldehyde -> Glycine + H+ + NADH in the cytosol. Aldehyde dehydrogenase  aminoacetaldehyde  NAD, encoded by WP_014393388.1 or WP_014398909.1.
- 2 Glyoxylate + H+ -> CO2 + 2 Hydroxy 3 oxopropanoate in the cytosol. Glyoxalate carboligase (EC 4.1.1.47), encoded by WP_014400770.1.
- (R)-Glycerate + NAD+ <-> H+ + NADH + 2 Hydroxy 3 oxopropanoate in the cytosol. 2 hydroxy 3 oxopropionate reductase  NAD (EC 1.1.1, 1.1.1.60), no gene assigned.
- ATP + 2-Inosose -> ADP + Dihydroxyacetone phosphate + 2 H+ + Malonate semialdehyde in the cytosol. Inositol catabolic reactions  lumped, no gene assigned.
- FADH2 [cytosol] + 2 H+ [extracellular space] + Menaquinone 7 [cytosol] -> FAD [cytosol] + 2 H+ [cytosol] + Menaquinol 7 [cytosol]. Succinate dehydrogenase, encoded by WP_014393864.1 and WP_014397305.1 and WP_014397306.1.

Genes: WP_014393388.1, WP_014398909.1, WP_014400770.1, WP_014393864.1, WP_014397305.1, WP_014397306.1

Subsystem: Carbohydrates and related molecules